Clusters of the STRING functional association network
Organism: Halorientalis sp. IM1011

Mixed, incl. Response to nickel cation, and Cobalt ion transport: AQL42450.1, AQL42694.1, AQL42732.1, AQL42750.1, AQL42751.1, AQL42752.1, AQL42753.1, AQL42770.1, AQL43219.1, AQL43220.1, AQL43620.1, AQL43769.1, AQL44574.1, AQL43904.1, AQL44121.1, AQL44596.1
Mixed, incl. HPP family, and Response to nickel cation: AQL42450.1, AQL43219.1, AQL43220.1, AQL43620.1, AQL44574.1, AQL44596.1
Mixed, incl. Cobalt ion transport, and Helix-turn-helix, type 11: AQL42732.1, AQL42750.1, AQL42751.1, AQL42752.1, AQL42753.1, AQL43769.1, AQL44121.1
Mixed, incl. Sugar transporter, conserved site, and Persulfide dioxygenase-like, MBL-fold metallo-hydrolase domain: AQL41323.1, AQL41324.1, AQL41539.1, AQL41540.1, AQL41541.1
Mixed, incl. Domain of unknown function DUF2249, and Zinc ion transport: AQL41574.1, AQL44469.1, AQL43955.1, AQL43956.1, AQL43957.1, AQL43958.1, AQL43959.1
AMP-dependent synthetase/ligase domain, and Aminoglycoside phosphotransferase: AQL41609.1, AQL41872.1, AQL42303.1, AQL42609.1, AQL42915.1, AQL42916.1, AQL42917.1, AQL43881.1, AQL44030.1, AQL44227.1, AQL44244.1, AQL44350.1
Mixed, incl. Transposition, and PrkA AAA domain: AQL41258.1, AQL41719.1, AQL44458.1, AQL42245.1, BV210_RS06110, AQL42313.1, AQL42314.1, AQL42340.1, AQL42342.1, AQL42343.1, AQL42583.1, AQL42630.1, AQL42632.1, AQL42633.1, AQL42766.1, AQL42767.1, AQL42822.1, AQL42847.1, AQL44532.1, AQL43280.1, AQL44550.1, AQL43327.1, tnpA, AQL43329.1, AQL43575.1, AQL43960.1, AQL44032.1, AQL44033.1, AQL44034.1, AQL44035.1, AQL44036.1, AQL44037.1, AQL44149.1, AQL44389.1
Mixed, incl. PrkA AAA domain, and Divalent cation transporter: AQL41719.1, AQL42630.1, AQL42632.1, AQL42633.1, AQL42822.1, AQL43575.1, AQL43960.1, AQL44032.1, AQL44033.1, AQL44034.1, AQL44035.1, AQL44036.1, AQL44037.1, AQL44389.1
Mixed, incl. PrkA AAA domain, and Ferric iron binding: AQL43575.1, AQL44034.1, AQL44035.1, AQL44036.1, AQL44037.1, AQL44389.1
Divalent cation transporter, and Ion channel: AQL41719.1, AQL42632.1, AQL42633.1, AQL42822.1, AQL43960.1
Long-chain fatty acid metabolic process, and AMP-binding enzyme C-terminal domain: AQL41872.1, AQL42303.1, AQL42609.1, AQL44227.1, AQL44244.1
Mixed, incl. Transposition, and Fido domain: AQL41258.1, AQL44458.1, AQL42245.1, BV210_RS06110, AQL42313.1, AQL42314.1, AQL42583.1, AQL42766.1, AQL42767.1, AQL42847.1, AQL44532.1, AQL43280.1, AQL44550.1, AQL43327.1, tnpA, AQL43329.1, AQL44149.1
DDE transposase sub-family, and Transposase activity: AQL41258.1, AQL44458.1, AQL42245.1, AQL42583.1, AQL42847.1, AQL44532.1, AQL43280.1, tnpA, AQL43329.1, AQL44149.1
Transposition: AQL42245.1, AQL42847.1, AQL44532.1, tnpA, AQL43329.1
Mixed, incl. SWIM zinc finger, and Transcription regulator activity: AQL43300.1, AQL43301.1, AQL43302.1, AQL43303.1, AQL44548.1
Tetrapyrrole biosynthetic process, and Siroheme decarboxylase , AsnC-like ligand binding domain: gltX, AQL41590.1, AQL41724.1, cobD, cobS, AQL42059.1, AQL42060.1, AQL42061.1, AQL42062.1, cobQ, hemL, AQL42532.1, AQL42844.1, AQL42845.1, AQL42846.1, AQL43218.1, AQL43405.1, AQL43537.1, hemA, AQL43649.1, AQL43650.1, AQL43773.1, AQL43963.1, AQL43964.1, AQL43965.1, AQL43966.1, AQL43967.1, AQL43968.1, AQL44582.1, AQL43970.1, AQL43971.1, AQL43972.1, AQL43973.1, AQL43974.1, AQL43975.1, AQL43976.1, AQL43977.1, AQL43978.1, AQL43979.1, cbiT, AQL43998.1, AQL43999.1, AQL44002.1, AQL44203.1, cbiA
Cobalamin metabolic process, and Cobaltochelatase activity: AQL41724.1, cobD, cobS, AQL42059.1, AQL42060.1, AQL42061.1, AQL42062.1, cobQ, AQL43649.1, AQL43773.1, AQL43963.1, AQL43964.1, AQL43965.1, AQL43966.1, AQL43967.1, AQL43968.1, AQL44582.1, AQL43970.1, AQL43971.1, AQL43972.1, AQL43973.1, AQL43974.1, AQL43975.1, AQL43976.1, AQL43977.1, AQL43978.1, AQL43979.1, cbiT, AQL44203.1, cbiA
Cobalamin metabolic process, and Siroheme metabolic process: AQL41724.1, cobD, cobS, AQL42059.1, AQL42060.1, AQL42061.1, AQL42062.1, cobQ, AQL43649.1, AQL43773.1, AQL43963.1, AQL43964.1, AQL43970.1, AQL43971.1, AQL43972.1, AQL43973.1, AQL43974.1, AQL43975.1, AQL43976.1, AQL43977.1, AQL43978.1, AQL43979.1, cbiT, AQL44203.1, cbiA
Cobalamin metabolic process: AQL41724.1, cobD, cobS, AQL42059.1, AQL42060.1, AQL42061.1, AQL42062.1, cobQ, AQL43649.1, AQL43773.1, AQL43963.1, AQL43964.1, AQL43975.1, AQL43976.1, AQL43977.1, AQL43978.1, AQL43979.1, cbiT, AQL44203.1, cbiA
Cobalamin metabolic process: AQL41724.1, AQL43649.1, AQL43963.1, AQL43964.1, AQL43975.1, AQL43976.1, AQL43977.1, AQL43978.1, AQL43979.1, cbiT
Tetrapyrrole methylase: AQL43975.1, AQL43976.1, AQL43977.1, AQL43978.1, AQL43979.1
Cobalamin metabolic process: cobD, cobS, AQL42059.1, AQL42060.1, AQL42061.1, AQL42062.1, cobQ, AQL43773.1, AQL44203.1, cbiA
cob(I)yrinic acid a,c-diamide adenosyltransferase activity, and Cobalamin transport: cobD, AQL42061.1, AQL42062.1, cobQ, AQL43773.1
Mixed, incl. CbiX, and 3 iron, 4 sulfur cluster binding: AQL43970.1, AQL43971.1, AQL43972.1, AQL43973.1, AQL43974.1
Mixed, incl. Cobaltochelatase activity: AQL43965.1, AQL43966.1, AQL43967.1, AQL43968.1, AQL44582.1
Porphyrin-containing compound metabolic process, and Siroheme decarboxylase , AsnC-like ligand binding domain: gltX, AQL41590.1, hemL, AQL42532.1, AQL42844.1, AQL42845.1, AQL42846.1, AQL43218.1, AQL43405.1, AQL43537.1, hemA, AQL43650.1, AQL44002.1
Protoporphyrinogen IX metabolic process, and Siroheme metabolic process: hemL, AQL42532.1, AQL42844.1, AQL42845.1, AQL42846.1
Phosphorelay signal transduction system: AQL44418.1, AQL41236.1, AQL41345.1, AQL41381.1, AQL41382.1, AQL41383.1, AQL41472.1, AQL41501.1, AQL41602.1, AQL41792.1, AQL41829.1, AQL41834.1, AQL42147.1, AQL42215.1, AQL42242.1, AQL42499.1, AQL42515.1, AQL42576.1, AQL42656.1, AQL42782.1, BV210_RS08710, AQL42817.1, AQL42886.1, AQL42910.1, AQL42979.1, AQL43053.1, AQL43129.1, AQL43201.1, AQL43234.1, AQL43406.1, AQL43407.1, AQL43408.1, AQL43432.1, AQL43442.1, AQL43566.1, AQL43590.1, AQL43591.1, AQL43610.1, AQL43616.1, AQL43809.1, AQL43810.1, AQL43861.1, AQL43862.1, AQL44090.1, AQL44117.1
Histidine kinase domain, and HalX domain: AQL44418.1, AQL41236.1, AQL41345.1, AQL41381.1, AQL41382.1, AQL41383.1, AQL41472.1, AQL41501.1, AQL41829.1, AQL41834.1, AQL42215.1, AQL42242.1, AQL42515.1, AQL42576.1, AQL42656.1, AQL42782.1, BV210_RS08710, AQL42886.1, AQL42910.1, AQL42979.1, AQL43053.1, AQL43129.1, AQL43201.1, AQL43406.1, AQL43407.1, AQL43408.1, AQL43432.1, AQL43442.1, AQL43566.1, AQL43590.1, AQL43591.1, AQL43610.1, AQL43616.1, AQL43809.1, AQL43810.1, AQL43861.1, AQL43862.1, AQL44090.1, AQL44117.1
Signal transduction histidine kinase-related protein, C-terminal, and HalX domain: AQL41345.1, AQL41472.1, AQL41501.1, AQL41829.1, AQL41834.1, AQL42576.1, AQL42782.1, BV210_RS08710, AQL42886.1, AQL42979.1, AQL43406.1, AQL43407.1, AQL43408.1, AQL43432.1, AQL43442.1, AQL43566.1, AQL43616.1, AQL43809.1, AQL43861.1, AQL43862.1, AQL44090.1
Signal transduction histidine kinase, dimerisation/phosphoacceptor domain, and HalX domain: AQL41501.1, AQL41829.1, AQL42576.1, BV210_RS08710, AQL42979.1, AQL43406.1, AQL43407.1, AQL43408.1, AQL43432.1, AQL43442.1, AQL43566.1, AQL43616.1, AQL43809.1, AQL44090.1
Mixed, incl. Archaeal histidine kinase, 4TM domain, and Transcriptional regulatory protein WalR-like: AQL42576.1, AQL42979.1, AQL43406.1, AQL43432.1, AQL44090.1
Mixed, incl. HalX domain, and Archaeal histidine kinase, 4TM domain: AQL41501.1, AQL41829.1, AQL43442.1, AQL43566.1, AQL43616.1, AQL43809.1
HalX domain, and N-terminal 7TM region of histidine kinase: AQL41345.1, AQL41834.1, AQL42782.1, AQL43861.1, AQL43862.1
Motif C-terminal to PAS motifs (likely to contribute to PAS structural domain), and Phosphoprotein: AQL41236.1, AQL41381.1, AQL41382.1, AQL41383.1, AQL42515.1, AQL42910.1, AQL43053.1, AQL43129.1, AQL43201.1, AQL43810.1, AQL44117.1
Signal transduction response regulator, receiver domain, and Domain present in phytochromes and cGMP-specific phosphodiesterases.: AQL41381.1, AQL41382.1, AQL41383.1, AQL42515.1, AQL44117.1
Bacterial chemotaxis, and Phototransduction: AQL41447.1, AQL41473.1, AQL41474.1, AQL41729.1, AQL41843.1, AQL41844.1, AQL42241.1, AQL42413.1, AQL42703.1, AQL42742.1, AQL42805.1, AQL43004.1, AQL43028.1, AQL43033.1, AQL43086.1, AQL43087.1, cheB, AQL43089.1, AQL43096.1, AQL43097.1, cheD, AQL43186.1, AQL43187.1, AQL43730.1, AQL43770.1, AQL43771.1
Bacterial chemotaxis: AQL41447.1, AQL41473.1, AQL41474.1, AQL41729.1, AQL42241.1, AQL42703.1, AQL43004.1, AQL43028.1, AQL43033.1, AQL43086.1, AQL43087.1, cheB, AQL43089.1, AQL43096.1, AQL43097.1, cheD, AQL43186.1, AQL43187.1, AQL43730.1, AQL43770.1, AQL43771.1
Bacterial chemotaxis: AQL41447.1, AQL41729.1, AQL42241.1, AQL42703.1, AQL43004.1, AQL43028.1, AQL43033.1, AQL43086.1, AQL43087.1, cheB, AQL43089.1, AQL43096.1, AQL43097.1, cheD, AQL43730.1
Bacterial chemotaxis: AQL41729.1, AQL43033.1, AQL43086.1, AQL43087.1, cheB, AQL43089.1, AQL43096.1, AQL43097.1, cheD, AQL43730.1
